# Vesicle trafficking > post-Golgi trafficking > clathrin coated vesicle (CCV) machinery > CCV accessory factor activities > adaptor protein (ECA1/2)

Organism: Solanum lycopersicum
Source: MapMan bin assignment (PLAZA 5.0)

Genes assigned to this bin (4):
LOC101055517, Solyc02g043810.4, Solyc11g044860.3, LOC101249587

Identifier: 22.3.1.8.2
Parent bin: Vesicle trafficking > post-Golgi trafficking > clathrin coated vesicle (CCV) machinery > CCV accessory factor activities
